Target: Prdm12
Organism: Mus musculus (translated from human by orthology)
Evidence: text mining, prediction, high-throughput screens or automatic expansion of pathway diagrams; not curated as such by hand
Identifier: A2AJ77
Protein name: PR domain zinc finger protein 12

Text-mined or predicted regulation:
Transcription factors without a cited paper, each regulates transcription of Prdm12: Ctbp2, Suz12 [ENCODE-proximal]; Ctcf, Egr1, Esr1, Ets1, Fos, Foxa1, Gata3, Sox2, Stat1, Tfap2c [PAZAR, DoRothEA confidence D]; Mbd2, Mbd3, Pcgf2, Srebf2 [ReMap, DoRothEA confidence D]; Znf263 [HOCOMOCO, PAZAR, DoRothEA confidence C]